L-tryptophan biosynthesis in Ottowia oryzae

Class: Amino-acid biosynthesis. Proteins placed by automatic annotation (unreviewed entries).

Sub-pathway: L-tryptophan from chorismate
Step 1 of 5: anthranilate synthase (EC 4.1.3.27). Genes: trpE (C6570_01665, A0A2S0MBJ6)
  chorismate + L-glutamine = anthranilate + pyruvate + L-glutamate + H(+) [RHEA:21732]
Step 2 of 5: anthranilate phosphoribosyltransferase (EC 2.4.2.18). Genes: trpD (C6570_01640, A0A2S0MB58)
  N-(5-phospho-beta-D-ribosyl)anthranilate + diphosphate = 5-phospho-alpha-D-ribose 1-diphosphate + anthranilate [RHEA:11768]
Step 3 of 5: phosphoribosylanthranilate isomerase (EC 5.3.1.24). Genes: trpF (C6570_13180, A0A2S0MGR0)
  N-(5-phospho-beta-D-ribosyl)anthranilate = 1-(2-carboxyphenylamino)-1-deoxy-D-ribulose 5-phosphate [RHEA:21540]
Step 4 of 5: indole-3-glycerol-phosphate synthase (EC 4.1.1.48). Genes: trpC (C6570_01635, A0A2S0MBA9)
  1-(2-carboxyphenylamino)-1-deoxy-D-ribulose 5-phosphate + H(+) = (1S,2R)-1-C-(indol-3-yl)glycerol 3-phosphate + CO2 + H2O [RHEA:23476]
Step 5 of 5: tryptophan synthase (EC 4.2.1.20). Genes: trpB (C6570_07655, A0A2S0MEI1), trpB (C6570_13185, A0A2S0MGS9), trpA (C6570_13190, A0A2S0MH45)
  (1S,2R)-1-C-(indol-3-yl)glycerol 3-phosphate + L-serine = D-glyceraldehyde 3-phosphate + L-tryptophan + H2O [RHEA:10532]
